One subsystem of AGORA2 Escherichia coli MS 79 10, a genome-scale metabolic model of Escherichia coli MS 79 10, version 2.01: 3 reactions and 1 gene.

1. Myo-Inositol 1-Phosphatase, EC 3.1.3.25
   Water + 1D-myo-inositol 1-phosphate(2-) → myo-inositol + hydrogenphosphate  (cytosol)
   Genes: HMPREF9349_RS18605
   Rhea 27673; KEGG R01185; MetaNetX MNXR101570

2. Myo-Inositol 3-Phosphatase, EC 3.1.3.25
   Water + 1D-myo-inositol 3-phosphate(2-) → myo-inositol + hydrogenphosphate  (cytosol)
   Genes: HMPREF9349_RS18605
   Rhea 30742; KEGG R01187; MetaNetX MNXR101574

3. Myo-Inositol 4-Phosphatase, EC 3.1.3.25
   Water + 1D-myo-inositol 4-phosphate(2-) → myo-inositol + hydrogenphosphate  (cytosol)
   Genes: HMPREF9349_RS18605
   Rhea 30738; KEGG R01186; MetaNetX MNXR101579

Subsystem: Inositol phosphate metabolism